# Cytoskeleton organisation > microtubular network > microtubule Tubulin heterodimer formation

Organism: Selaginella moellendorffii
Source: MapMan bin assignment (PLAZA 5.0)

Cytoskeleton organisation > microtubular network > microtubule Tubulin heterodimer formation > gamma-Tubulin Ring Complex (gamma-TuRC) (7):
- SMO118G0144
- SMO169G0008
- SMO172G0086
- SMO271G0180
- SMO356G0383
- SMO361G0655
- SMO364G0941

Cytoskeleton organisation > microtubular network > microtubule Tubulin heterodimer formation > Augmin gamma-Tubulin Ring Complex recruiting complex (10):
SMO118G0157, SMO147G0301, SMO172G0211, SMO266G0007, SMO340G0284, SMO352G0045, SMO367G0212, SMO367G0402, SMO367G0417, SMO367G0854

Cytoskeleton organisation > microtubular network > microtubule Tubulin heterodimer formation > CCT-interacting tubulin folding cofactor (PLP3) (1):
SMO164G0166

Identifier: 20.1.2
Parent bin: Cytoskeleton organisation > microtubular network
Child terms with annotated genes: Cytoskeleton organisation > microtubular network > microtubule Tubulin heterodimer formation > gamma-Tubulin Ring Complex (gamma-TuRC) (7); Cytoskeleton organisation > microtubular network > microtubule Tubulin heterodimer formation > Augmin gamma-Tubulin Ring Complex recruiting complex (10); Cytoskeleton organisation > microtubular network > microtubule Tubulin heterodimer formation > CCT-interacting tubulin folding cofactor (PLP3) (1)
